Organism: Elaeis guineensis
Source: MapMan bin assignment (PLAZA 5.0)

Genes assigned to this bin (1):
- p5.00_sc00054_p0143

MapMan bin: Cell wall organisation > sporopollenin > biosynthesis > long-chain fatty acid hydroxylase
Identifier: 21.8.1.8
Parent bin: Cell wall organisation > sporopollenin > biosynthesis
